AGORA2 Prevotella loescheii DSM 19665: Aminosugar metabolism
Organism: Prevotella loescheii DSM 19665
13 reactions and 18 genes.
Reactions are grouped by the subsystem they have in other AGORA2 strains.

1. N-Acetylneuraminate lyase (ACNML), EC 4.1.3.3
   N-acetylneuraminate -> N-acetyl-D-mannosamine + Pyruvate  (cytoplasm)
   Genes: g.29664.CDS.1125 or g.29664.CDS.1125

2. N-Acetylglucosamine 2-Epimerase (ACGAM2E), EC 5.1.3.8
   N-acetyl-D-glucosamine <-> N-acetyl-D-mannosamine  (cytoplasm)
   Genes: g.29664.CDS.1968 or g.29664.CDS.602

3. UDP-N-acetyl-D-glucosamine 2-epimerase (Hydrolysis) (UAG2EMA), EC 3.2.1.183, 5.1.3.14, 5.1.3.7
   H2O + UDP-N-acetyl-alpha-D-glucosamine(2-) <-> N-acetyl-D-mannosamine + H+ + UDP  (cytoplasm)
   Genes: g.29664.CDS.998

4. Hexosaminidase (AHEXASE3), EC 3.2.1.52
   N,N-diacetylchitobiose + H2O <-> 2 N-acetyl-D-glucosamine  (cytoplasm)
   Genes: g.29664.CDS.1084 or g.29664.CDS.1396 or g.29664.CDS.516 or g.29664.CDS.1861 or g.29664.CDS.1955

5. N-Acetyl-D-glucosamine amidohydrolase (ACGAMH)
   N-acetyl-D-glucosamine + H2O -> Acetate + D-Glucosamine  (cytoplasm)
   Genes: g.29664.CDS.1474

6. CDPglucose 4,6-hydro-lyase (CDPGHL), EC 4.2.1.45
   CDPglucose -> CDP-4-dehydro-6-deoxy-D-glucose + H2O  (cytoplasm)
   Genes: g.29664.CDS.2288

7. UDP-N-Acetylglucosamine Diphosphorylase (UAGDP), EC 2.7.7.23
   N-Acetyl-D-glucosamine 1-phosphate + H+ + UTP -> Diphosphate + UDP-N-acetyl-alpha-D-glucosamine(2-)  (cytoplasm)

8. UDP-N-acetylglucosamine 2-epimerase (UAG2E), EC 5.1.3.14
   UDP-N-acetyl-alpha-D-glucosamine(2-) <-> UDP-N-acetyl-D-mannosamine  (cytoplasm)
   Genes: g.29664.CDS.998

9. UDP-N-Acetylglucosamine 4-Epimerase (UAG4E), EC 5.1.3.7
   UDP-N-acetyl-alpha-D-glucosamine(2-) <-> UDP-N-acetyl-D-galactosamine(2-)  (cytoplasm)
   Genes: g.29664.CDS.201

10. UDP-N-acetylglucosamine acyltransferase (UAGAAT), EC 2.3.1.129
   (R)-3-Hydroxytetradecanoyl-[acyl-carrier protein] + UDP-N-acetyl-alpha-D-glucosamine(2-) <-> acyl carrier protein + UDP-3-O-(3-hydroxytetradecanoyl)-N-acetylglucosamine  (cytoplasm)
   Genes: g.29664.CDS.1766 or g.29664.CDS.1067

11. UDP-N-acetylglucosamine 1-carboxyvinyltransferase (EC 2.5.1.7) (UAGCVT_r)
   Phosphoenolpyruvate + UDP-N-acetyl-alpha-D-glucosamine(2-) <-> phosphate + UDP-N-acetyl-3-O-(1-carboxyvinyl)-D-glucosamine  (cytoplasm)
   Genes: g.29664.CDS.22

12. Glucosamine-6-Phosphate Deaminase (G6PDA), EC 3.5.99.6
   D-Glucosamine 6-phosphate + H2O -> D-Fructose 6-phosphate + Ammonium  (cytoplasm)
   Genes: g.29664.CDS.724 or g.29664.CDS.584 or g.29664.CDS.646

13. Glutamine-Fructose-6-Phosphate Transaminase (GF6PTA), EC 2.6.1.16
   D-Fructose 6-phosphate + L-glutamine -> D-Glucosamine 6-phosphate + L-glutamate  (cytoplasm)